Organism: Oxynema aestuarii AP17, genome GCF_012295525.1 (Cyanobacteriota); 3 of 8 orthologous groups of one pathway present.

- dxs, Deoxyxylulose-5-phosphate synthase (COG1154; EC 2.2.1.7): HCG48_RS06910 (WP_168568495.1, 634 aa)
- pdxA, 4-hydroxy-L-threonine phosphate dehydrogenase PdxA (COG1995; EC 1.1.1.262): HCG48_RS06840 (WP_168568483.1, 353 aa)
- pdxJ, Pyridoxine 5'-phosphate synthase PdxJ (COG0854; EC 2.6.99.2): HCG48_RS17950 (WP_168570376.1, 240 aa)
Not found in this genome: PdxB (COG1052), pdxK (COG2240), pdxH (COG0259), SNZ1 (COG0214), SNZ2 (COG0311)

Pathway or system: Pyridoxal phosphate biosynthesis.
